Proteasomal Pup-dependent pathway in Marihabitans asiaticum

Class: Protein degradation. Proteins placed by automatic annotation (unreviewed entries).

Other members. Genes: pafA (FB557_2610, A0A560W6H6), FB557_2609 (A0A560W6H8)
